MapMan bin: Photosynthesis > photophosphorylation > photosystem II
Species: Physcomitrium patens
Database: MapMan bin assignment (PLAZA 5.0)
Identifier: 1.1.1
Parent bin: Photosynthesis > photophosphorylation
Child terms with annotated genes: Photosynthesis > photophosphorylation > photosystem II > LHC-II complex (33); Photosynthesis > photophosphorylation > photosystem II > PS-II complex (32); Photosynthesis > photophosphorylation > photosystem II > assembly (49); Photosynthesis > photophosphorylation > photosystem II > repair and reassembly cycle (38); Photosynthesis > photophosphorylation > photosystem II > photosynthetic acclimation (42)

Photosynthesis > photophosphorylation > photosystem II > LHC-II complex (33):
LOC112274124, LOC112277596, LOC112277879, LOC112278781, LOC112279714, LOC112280697, LOC112281126, LOC112281732, LOC112283093, LOC112288317, LOC112288524, LOC112290539, LOC112290542, LOC112295338, LOC112296073, Pp3c10_3020, Pp3c12_25430, Pp3c12_25460, Pp3c26_12230, Pp3c26_12240, Pp3c2_36190, Pp3c2_36220, Pp3c2_36380, Pp3c2_36480, Pp3c2_36500,
Pp3c2_36570, Pp3c4_28410, Pp3c4_5680, Pp3c4_5690, Pp3c5_7110, Pp3c5_7150, Pp3c5_7180, PpLhcb1

Photosynthesis > photophosphorylation > photosystem II > PS-II complex (32):
LOC112276039 LOC112276417 LOC112277985 LOC112278047 LOC112278450 LOC112278451 LOC112278723 LOC112280608 LOC112280626 LOC112281516 LOC112282547 LOC112282660 LOC112282855 LOC112282949 LOC112282976 LOC112284044 LOC112284805 LOC112285917 LOC112288525 LOC112288622 LOC112289081 LOC112290635 LOC112290888 LOC112293479 LOC112295382
LOC112295383 Pp3c11_14700 Pp3c21_5700 Pp3c22_16160 Pp3c22_16330 Pp3c5_17290 psbH

Photosynthesis > photophosphorylation > photosystem II > assembly (49):
- LOC112272670 (uncharacterized LOC112272670)
- LOC112274542 (uncharacterized LOC112274542)
- LOC112277312 (protein HIGH CHLOROPHYLL FLUORESCENCE PHENOTYPE 173, chloroplastic)
- LOC112277313 (uncharacterized LOC112277313)
- LOC112277882 (uncharacterized LOC112277882)
- LOC112278109 (uncharacterized LOC112278109)
- LOC112278312 (membrane-associated protein VIPP1, chloroplastic)
- LOC112278499 (protein HIGH CHLOROPHYLL FLUORESCENCE PHENOTYPE 244, chloroplastic)
- LOC112278726 (uncharacterized LOC112278726)
- LOC112278943 (light-harvesting complex-like protein OHP2, chloroplastic)
- LOC112278946 (light-harvesting complex-like protein 3 isotype 2, chloroplastic)
- LOC112279682 (thiol-disulfide oxidoreductase LTO1)
- LOC112282701 (uncharacterized LOC112282701)
- LOC112283070 (uncharacterized LOC112283070)
- LOC112283329 (uncharacterized LOC112283329)
- LOC112283863 (uncharacterized LOC112283863)
- LOC112283998 (uncharacterized LOC112283998)
- LOC112284025 (light-harvesting complex-like protein 3 isotype 1, chloroplastic)
- LOC112284665 (photosystem II reaction center Psb28 protein)
- LOC112284824 (membrane-associated protein VIPP1, chloroplastic)
- LOC112284869 (UPF0603 protein At1g54780, chloroplastic)
- LOC112286327 (photosystem II stability/assembly factor HCF136, chloroplastic)
- LOC112286755 (photosystem II repair protein PSB27-H1, chloroplastic)
- LOC112288096 (membrane-associated protein VIPP1, chloroplastic)
- LOC112288140 (thiol-disulfide oxidoreductase LTO1)
- LOC112288519 (UPF0603 protein At1g54780, chloroplastic)
- LOC112289131 (photosystem II reaction center PSB28 protein, chloroplastic)
- LOC112289824 (thylakoid membrane protein TERC, chloroplastic)
- LOC112290776 (peptidyl-prolyl cis-trans isomerase FKBP20-2, chloroplastic)
- LOC112291319 (light-harvesting complex-like protein 3 isotype 1, chloroplastic)
- LOC112291867 (uncharacterized LOC112291867)
- LOC112292909 (uncharacterized LOC112292909)
- LOC112293007 (protein HIGH CHLOROPHYLL FLUORESCENCE PHENOTYPE 173, chloroplastic)
- LOC112293392 (uncharacterized LOC112293392)
- LOC112293463 (uncharacterized LOC112293463)
- LOC112293917 (phosphatidylinositol transfer protein CSR1)
- LOC112294883 (protein LOW PSII ACCUMULATION 1, chloroplastic)
- LOC112295478 (light-harvesting complex-like protein OHP1, chloroplastic)
- LOC112295984 (protein THYLAKOID FORMATION1, chloroplastic)
- pbf1 (photosystem biogenesis factor 1)
- Pp3c15_7930
- Pp3c16_11170
- Pp3c16_11171
- Pp3c1_8300
- Pp3c21_14540
- Pp3c22_8010
- Pp3c4_10300
- Pp3c5_19450
- Pp3c5_19453

Photosynthesis > photophosphorylation > photosystem II > repair and reassembly cycle (38):
- LOC112272708 (protein MET1, chloroplastic)
- LOC112273259 (ATP-dependent zinc metalloprotease FTSH, chloroplastic)
- LOC112273390 (ATP-dependent zinc metalloprotease FTSH 2, chloroplastic)
- LOC112273439 (early light-induced protein, chloroplastic)
- LOC112274693 (protein SPA, chloroplastic)
- LOC112274966 (psbP-like protein 1, chloroplastic)
- LOC112275813 (ATP-dependent zinc metalloprotease FTSH, chloroplastic)
- LOC112276467 (early light-induced protein, chloroplastic)
- LOC112276759 (ATP-dependent zinc metalloprotease FTSH 2, chloroplastic)
- LOC112278080 (peptidyl-prolyl cis-trans isomerase CYP38, chloroplastic)
- LOC112279704 (uncharacterized LOC112279704)
- LOC112279875 (uncharacterized LOC112279875)
- LOC112283232 (uncharacterized LOC112283232)
- LOC112285755 (protein MAINTENANCE OF PSII UNDER HIGH LIGHT 1)
- LOC112286444 (low molecular mass early light-inducible protein HV90, chloroplastic)
- LOC112286976 (peptidyl-prolyl cis-trans isomerase CYP38, chloroplastic)
- LOC112288228 (low molecular mass early light-inducible protein HV60, chloroplastic)
- LOC112288268 (low molecular mass early light-inducible protein HV90, chloroplastic)
- LOC112289611 (ATP-dependent zinc metalloprotease FTSH 2, chloroplastic)
- LOC112291947 (protein HHL1, chloroplastic)
- LOC112292015 (peptidyl-prolyl cis-trans isomerase CYP38, chloroplastic)
- LOC112295721 (low molecular mass early light-inducible protein HV90, chloroplastic)
- Pp3c12_19450
- Pp3c14_1480
- Pp3c14_1501
- Pp3c16_4900
- Pp3c16_5010
- Pp3c16_5060
- Pp3c22_13930
- Pp3c23_14660
- Pp3c23_14665
- Pp3c23_8530
- Pp3c23_8550
- Pp3c3_8090
- Pp3c3_8110
- Pp3c3_8130
- Pp3c3_8150
- Pp3s104_40

Photosynthesis > photophosphorylation > photosystem II > photosynthetic acclimation (42):
LOC112288200, LOC112287636, LOC112295347, LOC112293962, LOC112273375, LOC112289573, LOC112291490, LOC112273588, LOC112290072, LOC112278543, LOC112288166, LOC112274399, LOC112292775, LOC112285928, Pp3c17_14680, LOC112286377, LOC112292747, LOC112286823, LOC112281514, LOC112289309, LOC112286674, LOC112277268, LOC112278527, LOC112278023, LOC112278003,
LOC112293897, LOC112289307, LOC112276765, LOC112273657, LOC112283630, LOC112286070, LOC112281808, LOC112279974, LOC112276691, LOC112281740, LOC112276194, Pp3c17_14681, LOC112281044, LOC112275107, Pp3c4_13840, LOC112288216, LOC112279078
